# Cell cycle organisation > mitosis and meiosis > sister chromatid separation > cohesin loading > SCC2-SCC4 adherin complex > adherin (SCC2)

Organism: Aegilops tauschii
Source: MapMan bin assignment (PLAZA 5.0)

Genes assigned to this bin (1):
- AET2Gv20592400

Identifier: 13.3.4.2.1.1
Parent bin: Cell cycle organisation > mitosis and meiosis > sister chromatid separation > cohesin loading > SCC2-SCC4 adherin complex
